3-deoxy-D-manno-octulosonate biosynthesis in Megasphaera hutchinsoni

Class: Carbohydrate biosynthesis. Proteins placed by automatic annotation (unreviewed entries).

Sub-pathway: 3-deoxy-D-manno-octulosonate from D-ribulose 5-phosphate
Step 2 of 3: 3-deoxy-8-phosphooctulonate synthase (EC 2.5.1.55). Genes: kdsA (HMPREF3182_00212, A0A134CL88)
  D-arabinose 5-phosphate + phosphoenolpyruvate + H2O = 3-deoxy-alpha-D-manno-2-octulosonate-8-phosphate + phosphate [RHEA:14053]
